Threonine and Lysine Metabolism in Desulfotomaculum ruminis DSM 2154
Subsystem of EMBL GEMs Desulfotomaculum ruminis DSM 2154, a genome-scale metabolic model of Desulfotomaculum ruminis DSM 2154. It holds 11 reactions and 16 genes.
The model file names no subsystems; reactions are grouped by the subsystem or pathway that their identifiers have in BiGG, VMH, KEGG or MetaCyc, so a group may be only a fragment of its pathway.

1. Aspartate kinase (ASPK), EC 2.7.2.4
   L-Aspartate + ATP <-> 4-Phospho-L-aspartate + ADP  (cytosol)
   Genes: WP_013841940.1 or WP_013842892.1

2. Aspartate-semialdehyde dehydrogenase (ASAD), EC 1.2.1.11
   L-Aspartate 4-semialdehyde + NADP+ + Phosphate <-> 4-Phospho-L-aspartate + H+ + NADPH  (cytosol)
   Genes: WP_013841939.1

3. Diaminopimelate epimerase (DAPE), EC 5.1.1.7
   LL-2,6-Diaminoheptanedioate <-> Meso-2,6-Diaminoheptanedioate  (cytosol)
   Genes: WP_013842325.1

4. Diaminopimelate decarboxylase (DAPDC), EC 4.1.1.20
   Meso-2,6-Diaminoheptanedioate + H+ -> CO2 + L-Lysine  (cytosol)
   Genes: WP_013842851.1 or WP_013842941.1

5. Lysine decarboxylase (LYSDC), EC 4.1.1.18
   H+ + L-Lysine -> 1,5-Diaminopentane + CO2  (cytosol)
   Genes: WP_013842840.1

6. Homoserine dehydrogenase (NADPH) (HSDy), EC 1.1.1.3
   L-Homoserine + NADP+ <-> L-Aspartate 4-semialdehyde + H+ + NADPH  (cytosol)
   Genes: WP_013842894.1

7. Dihydrodipicolinate synthase (DHDPS)
   L-Aspartate 4-semialdehyde + Pyruvate -> 2,3-Dihydrodipicolinate + H+ + 2 H2O  (cytosol)
   Genes: WP_013841941.1

8. Dihydrodipicolinate reductase (NADPH) (DHDPRy), EC 1.3.1.26
   2,3-Dihydrodipicolinate + H+ + NADPH -> NADP+ + 2,3,4,5-Tetrahydrodipicolinate  (cytosol)
   Genes: WP_013841936.1

9. Homoserine kinase (HSK), EC 2.7.1.39
   ATP + L-Homoserine -> ADP + H+ + O-Phospho-L-homoserine  (cytosol)
   Genes: WP_013842893.1

10. Threonine synthase (THRS), EC 4.2.3.1
   H2O + O-Phospho-L-homoserine -> Phosphate + L-Threonine  (cytosol)
   Genes: WP_013840102.1 or WP_013842623.1

11. Succinyldiaminopimelate transaminase (SDPTA), EC 2.6.1.17
   2-Oxoglutarate + N-Succinyl-LL-2,6-diaminoheptanedioate <-> L-Glutamate + N-Succinyl-2-L-amino-6-oxoheptanedioate  (cytosol)
   Genes: WP_013841853.1 or WP_013841969.1 or WP_013842324.1

Genes: WP_013841939.1, WP_013841940.1, WP_013842892.1, WP_013842851.1, WP_013842941.1, WP_013842325.1, WP_013841936.1, WP_013841941.1, WP_013842894.1, WP_013842893.1, WP_013842840.1, WP_013841853.1, WP_013841969.1, WP_013842324.1, WP_013840102.1, WP_013842623.1